S-adenosyl-L-methionine biosynthesis in Corynebacterium marinum DSM 44953

Class: Amino-acid biosynthesis. Proteins placed by automatic annotation (unreviewed entries).

Sub-pathway: S-adenosyl-L-methionine from L-methionine
Step 1 of 1: methionine adenosyltransferase (EC 2.5.1.6). Genes: metK (B840_06700, A0A0B6TTN9)
  L-methionine + ATP + H2O = S-adenosyl-L-methionine + phosphate + diphosphate [RHEA:21080]
